A KEGG organism pathway
Organism: Panthera uncia (snow leopard) (Eukaryotes > Animals > Mammals > Carnivora)
Projected from a reference pathway through KEGG orthologs, so not all of it need apply to this organism.

Interactions and regulation (reference wiring, genes placed by orthology)
  Key: -> activation, -| inhibition, => induced expression, =| repressed expression, --- binding, -+- dissociation, ..> indirect effect, -/- lost interaction, ... state change.
  L-Glutamate -> GRIA1 group (GRIA1, GRIA2, GRIA4, 125931944 [GRIA3]); GRM1/GRM5
  GRM1/GRM5 -> GNAQ
  GNAQ -> PLCB2 group (PLCB2, PLCB3, PLCB1, PLCB4)
  PLCB2 group -> Diacylglycerol
  Diacylglycerol -> PRKCA/PRKCB/PRKCG
  D-myo-Inositol 1,4,5-trisphosphate -> ITPR1/ITPR2/ITPR3
  Calcium cation -> PRKCA/PRKCB/PRKCG
  2-Arachidonoylglycerol -> CNR1
  CNR1 -> GNAI3 group (GNAI3, GNAI2, GNAI1, GNB1, GNB2, GNB4, GNB5, GNG2, GNG3, GNG4, GNG5, GNG7, GNG8, GNG10, GNG11, GNG12, GNG14, GNG13, GNGT1, GNGT2, 125915952 [GNAO], 125917979 [GNB3], 125917990 [GNB3], 125909421 [GNG3])
  GNAI3 group -> KCNJ3 group (KCNJ3, KCNJ6, KCNJ9, KCNJ5); MAPK1 group (MAPK1, MAPK3, MAPK8, MAPK9, MAPK12, MAPK11, MAPK13, MAPK14, 125916877 [JNK], 125917114 [JNK])
  GNAI3 group -| CACNA1A; ADCY1 group (ADCY1, ADCY2, ADCY3, ADCY4, ADCY5, ADCY6, ADCY7, ADCY8, ADCY9)
  Anandamide -> CNR1
  ADCY1 group -> 3',5'-Cyclic AMP
  3',5'-Cyclic AMP -> PRKACB/PRKACA
  2-Arachidonoylglycerol is linked to CNR1 (relation type not given)
  CNR1 is linked to GNAI3 group (relation type not given)
  GNAI3 group is linked to ADCY1 group (relation type not given)
  ADCY1 group is linked to 3',5'-Cyclic AMP (relation type not given)
  3',5'-Cyclic AMP is linked to PRKACB/PRKACA (relation type not given)
  PRKACB/PRKACA -| ND1 group (ND1, ND2, ND3, ND4, ND4L, ND5, ND6, NDUFV1, NDUFV2, NDUFV3, NDUFA1, NDUFA2, NDUFA3, COXFA4L2, COXFA4, NDUFA5, NDUFA6, NDUFA7, NDUFA8, NDUFA9, NDUFA10, NDUFAB1, NDUFA11, NDUFA12, NDUFA13, NDUFB1, NDUFB2, NDUFB3, NDUFB4, NDUFB5, NDUFB6, NDUFB7, NDUFB8, NDUFB9, NDUFB10, NDUFB11, NDUFS1, NDUFS2, NDUFS3, NDUFS4, NDUFS5, NDUFS6, NDUFS7, NDUFS8, NDUFC1, NDUFC2, 125921742 [ND6], 125909361 [NDUFA3], 125909832 [NDUFA4], 125935199 [NDUFA5], 125933363 [NDUFA12], 125917067 [NDUFB1], 125917871 [NDUFB1], 125923979 [NDUFB4], 125937793 [NDUFS8], 125932349 [NDUFC1], 125930990 [NDUFC2])
  Anandamide is linked to CNR1 (relation type not given)

Genes
  MGLL (125930387): monoglyceride lipase [K01054; EC 3.1.1.23]
  PRKCA (125927372): protein kinase C alpha type [K02677; EC 2.7.11.13]
  ND1 (6262408): NADH dehydrogenase subunit 1 [K03878; EC 7.1.1.2]
  ND2 (6262405): NADH dehydrogenase subunit 2 [K03879; EC 7.1.1.2]
  ND3 (6262404): NADH dehydrogenase subunit 3 [K03880; EC 7.1.1.2]
  ND4 (6262403): NADH dehydrogenase subunit 4 [K03881; EC 7.1.1.2]
  ND4L (6262406): NADH dehydrogenase subunit 4L [K03882; EC 7.1.1.2]
  ND5 (6262411): NADH dehydrogenase subunit 5 [K03883; EC 7.1.1.2]
  125921742: LOW QUALITY PROTEIN: NADH-ubiquinone oxidoreductase chain 6-like [K03884; EC 7.1.1.2]
  ND6 (6262412): NADH dehydrogenase subunit 6 [K03884; EC 7.1.1.2]
  NDUFS1 (125911273): NADH-ubiquinone oxidoreductase 75 kDa subunit, mitochondrial isoform X1 [K03934; EC 7.1.1.2]
  NDUFS2 (125925575): NADH dehydrogenase [ubiquinone] iron-sulfur protein 2, mitochondrial [K03935; EC 7.1.1.2]
  NDUFS3 (125912613): NADH dehydrogenase [ubiquinone] iron-sulfur protein 3, mitochondrial isoform X1 [K03936; EC 7.1.1.2]
  NDUFS4 (125934593): NADH dehydrogenase (ubiquinone) Fe-S protein 4 [K03937]
  NDUFS5 (125912737): NADH dehydrogenase (ubiquinone) Fe-S protein 5 [K03938]
  NDUFS6 (125934737): NADH dehydrogenase (ubiquinone) Fe-S protein 6 [K03939]
  NDUFS7 (125928801): NADH dehydrogenase [ubiquinone] iron-sulfur protein 7, mitochondrial isoform X1 [K03940; EC 7.1.1.2]
  NDUFS8 (125930376): NADH dehydrogenase [ubiquinone] iron-sulfur protein 8, mitochondrial isoform X1 [K03941; EC 7.1.1.2]
  125937793: LOW QUALITY PROTEIN: NADH-quinone oxidoreductase subunit I-like [K03941; EC 7.1.1.2]
  NDUFV1 (125930443): NADH dehydrogenase [ubiquinone] flavoprotein 1, mitochondrial [K03942; EC 7.1.1.2]
  NDUFV2 (125914817): NADH dehydrogenase [ubiquinone] flavoprotein 2, mitochondrial [K03943; EC 7.1.1.2]
  NDUFV3 (125920691): NADH dehydrogenase (ubiquinone) flavoprotein 3 [K03944]
  NDUFA1 (125932271): NADH dehydrogenase (ubiquinone) 1 alpha subcomplex subunit 1 [K03945]
  NDUFA2 (125935595): NADH dehydrogenase (ubiquinone) 1 alpha subcomplex subunit 2 [K03946]
  125909361: NADH dehydrogenase (ubiquinone) 1 alpha subcomplex subunit 3 [K03947]
  NDUFA3 (125915573): NADH dehydrogenase (ubiquinone) 1 alpha subcomplex subunit 3 [K03947]
  125909832: NADH dehydrogenase (ubiquinone) 1 alpha subcomplex subunit 4 [K03948]
  COXFA4L2 (125919235): NADH dehydrogenase (ubiquinone) 1 alpha subcomplex subunit 4 [K03948]
  COXFA4 (125929945): NADH dehydrogenase (ubiquinone) 1 alpha subcomplex subunit 4 [K03948]
  NDUFA5 (125930105): NADH dehydrogenase (ubiquinone) 1 alpha subcomplex subunit 5 [K03949]
  125935199: NADH dehydrogenase (ubiquinone) 1 alpha subcomplex subunit 5 [K03949]
  NDUFA6 (125920384): NADH dehydrogenase (ubiquinone) 1 alpha subcomplex subunit 6 [K03950]
  NDUFA7 (125928955): NADH dehydrogenase (ubiquinone) 1 alpha subcomplex subunit 7 [K03951]
  NDUFA8 (125920952): NADH dehydrogenase (ubiquinone) 1 alpha subcomplex subunit 8 [K03952]
  NDUFA9 (125918751): NADH dehydrogenase (ubiquinone) 1 alpha subcomplex subunit 9 [K03953]
  NDUFA10 (125911004): NADH dehydrogenase (ubiquinone) 1 alpha subcomplex subunit 10 [K03954]
  NDUFAB1 (125927964): NADH dehydrogenase (ubiquinone) 1 alpha/beta subcomplex 1, acyl-carrier protein [K03955]
  NDUFA11 (125928903): NADH dehydrogenase (ubiquinone) 1 alpha subcomplex subunit 11 [K03956]
  NDUFB1 (125909241): NADH dehydrogenase (ubiquinone) 1 beta subcomplex subunit 1 [K03957]
  125917067: NADH dehydrogenase (ubiquinone) 1 beta subcomplex subunit 1 [K03957]
  125917871: NADH dehydrogenase (ubiquinone) 1 beta subcomplex subunit 1 [K03957]
  NDUFB2 (125930928): NADH dehydrogenase (ubiquinone) 1 beta subcomplex subunit 2 [K03958]
  NDUFB3 (125911778): NADH dehydrogenase (ubiquinone) 1 beta subcomplex subunit 3 [K03959]
  NDUFB4 (125921781): NADH dehydrogenase (ubiquinone) 1 beta subcomplex subunit 4 [K03960]
  125923979: NADH dehydrogenase (ubiquinone) 1 beta subcomplex subunit 4 [K03960]
  NDUFB5 (125921863): NADH dehydrogenase (ubiquinone) 1 beta subcomplex subunit 5 [K03961]
  NDUFB6 (125918669): NADH dehydrogenase (ubiquinone) 1 beta subcomplex subunit 6 [K03962]
  NDUFB7 (125929104): NADH dehydrogenase (ubiquinone) 1 beta subcomplex subunit 7 [K03963]
  NDUFB8 (125933435): NADH dehydrogenase (ubiquinone) 1 beta subcomplex subunit 8 [K03964]
  NDUFB9 (125924744): NADH dehydrogenase (ubiquinone) 1 beta subcomplex subunit 9 [K03965]
  NDUFB10 (125927170): NADH dehydrogenase (ubiquinone) 1 beta subcomplex subunit 10 [K03966]
  NDUFC1 (125923709): NADH dehydrogenase (ubiquinone) 1 subunit C1 [K03967]
  125932349: NADH dehydrogenase (ubiquinone) 1 subunit C1 [K03967]
  NDUFC2 (125914554): NADH dehydrogenase (ubiquinone) 1 subunit C2 [K03968]
  125930990: NADH dehydrogenase (ubiquinone) 1 subunit C2 [K03968]
  CNR1 (125937945): cannabinoid receptor 1 [K04277]
  CACNA1A (125928736): voltage-dependent calcium channel P/Q type alpha-1A [K04344]
  PRKACB (125912461): cAMP-dependent protein kinase catalytic subunit beta isoform X1 [K04345; EC 2.7.11.11]
  PRKACA (125929088): cAMP-dependent protein kinase catalytic subunit alpha isoform X1 [K04345; EC 2.7.11.11]
  GNG12 (125912522): guanine nucleotide-binding protein G(I)/G(S)/G(O) subunit gamma-12 [K04347]
  GNG14 (125929030): putative guanine nucleotide-binding protein G(I)/G(S)/G(O) subunit gamma-14 [K04347]
  MAPK1 (125914884): mitogen-activated protein kinase 1 isoform X1 [K04371; EC 2.7.11.24]
  MAPK3 (125928028): mitogen-activated protein kinase 3 isoform X1 [K04371; EC 2.7.11.24]
  125916877: mitogen-activated protein kinase 10-like [K04440; EC 2.7.11.24]
  125917114: mitogen-activated protein kinase 10 [K04440; EC 2.7.11.24]
  MAPK8 (125933328): mitogen-activated protein kinase 8 isoform X1 [K04440; EC 2.7.11.24]
  MAPK9 (125935352): mitogen-activated protein kinase 9 isoform X1 [K04440; EC 2.7.11.24]
  MAPK12 (125919741): mitogen-activated protein kinase 12 [K04441; EC 2.7.11.24]
  MAPK11 (125919935): mitogen-activated protein kinase 11 [K04441; EC 2.7.11.24]
  MAPK13 (125937867): mitogen-activated protein kinase 13 [K04441; EC 2.7.11.24]
  MAPK14 (125937868): mitogen-activated protein kinase 14 isoform X1 [K04441; EC 2.7.11.24]
  125915952: uncharacterized protein LOC125915952 isoform X1 [K04534]
  GNB1 (125913218): guanine nucleotide-binding protein G(I)/G(S)/G(T) subunit beta-1 [K04536]
  GNB2 (125928229): guanine nucleotide-binding protein G(I)/G(S)/G(T) subunit beta-2 [K04537]
  GNB4 (125921860): guanine nucleotide-binding protein subunit beta-4 [K04538]
  GNB5 (125910003): guanine nucleotide-binding protein subunit beta-5 [K04539]
  125909421: guanine nucleotide-binding protein G(I)/G(S)/G(O) subunit gamma-3 [K04540]
  GNG3 (125932224): guanine nucleotide-binding protein G(I)/G(S)/G(O) subunit gamma-3 [K04540]
  GNG4 (125932581): guanine nucleotide-binding protein G(I)/G(S)/G(O) subunit gamma-4 [K04541]
  GNG5 (125912456): guanine nucleotide-binding protein G(I)/G(S)/G(O) subunit gamma-5 [K04542]
  GNG7 (125930530): guanine nucleotide-binding protein G(I)/G(S)/G(O) subunit gamma-7 [K04543]
  GNG8 (125915333): guanine nucleotide-binding protein G(I)/G(S)/G(O) subunit gamma-8 [K04544]
  GNG10 (125927025): guanine nucleotide-binding protein G(I)/G(S)/G(O) subunit gamma-10 [K04545]
  GNG11 (125929909): guanine nucleotide-binding protein G(I)/G(S)/G(O) subunit gamma-11 [K04546]
  GNG13 (125928420): guanine nucleotide-binding protein G(I)/G(S)/G(O) subunit gamma-13 [K04547]
  GNGT1 (125929908): guanine nucleotide-binding protein G(T) subunit gamma-T1 [K04548]
  GNGT2 (125926444): guanine nucleotide-binding protein G(I)/G(S)/G(O) subunit gamma-T2 [K04549]
  GRM1 (125938983): metabotropic glutamate receptor 1 isoform X1 [K04603]
  GRM5 (125938187): metabotropic glutamate receptor 5 [K04604]
  GNAI3 (125912291): guanine nucleotide-binding protein G(i) subunit alpha-3 [K04630]
  GNAI2 (125929389): guanine nucleotide-binding protein G(i) subunit alpha-2 [K04630]
  GNAI1 (125929845): guanine nucleotide-binding protein G(i) subunit alpha-1 [K04630]
  GNAQ (125925154): guanine nucleotide-binding protein G(q) subunit alpha isoform X1 [K04634]
  CACNA1C (125920056): voltage-dependent calcium channel L type alpha-1C [K04850]
  CACNA1F (125931680): voltage-dependent calcium channel L type alpha-1F [K04853]
  CACNA1S (125925380): voltage-dependent calcium channel L type alpha-1S [K04857]
  ITPR1 (125929585): inositol 1,4,5-trisphosphate receptor type 1 isoform X1 [K04958]
  ITPR2 (125920161): inositol 1,4,5-triphosphate receptor type 2 [K04959]
  ITPR3 (125938355): inositol 1,4,5-trisphosphate receptor type 3 [K04960]
  KCNJ3 (125911615): potassium inwardly-rectifying channel subfamily J member 3 [K04997]
  KCNJ5 (125938976): potassium inwardly-rectifying channel subfamily J member 5 [K04999]
  KCNJ6 (125920733): potassium inwardly-rectifying channel subfamily J member 6 [K05000]
  KCNJ9 (125925612): potassium inwardly-rectifying channel subfamily J member 9 [K05002]
  GABRA6 (125935158): gamma-aminobutyric acid receptor subunit alpha-6 [K05175]
  GABRD (125913767): gamma-aminobutyric acid receptor subunit delta [K05184]
  GABRE (125932058): gamma-aminobutyric acid receptor subunit epsilon [K05185]
  GABRP (125934420): gamma-aminobutyric acid receptor subunit pi [K05189]
  GABRR3 (125920884): gamma-aminobutyric acid receptor subunit rho-3 [K05190]
  GABRQ (125932050): gamma-aminobutyric acid receptor subunit theta [K05192]
  GRIA1 (125934518): glutamate receptor 1 [K05197]
  GRIA2 (125923148): glutamate receptor 2 [K05198]
  125931944: glutamate receptor 3 [K05199]
  GRIA4 (125910453): glutamate receptor 4 [K05200]
  PLCB2 (125909840): 1-phosphatidylinositol 4,5-bisphosphate phosphodiesterase beta-2 isoform X1 [K05858; EC 3.1.4.11]
  PLCB3 (125931611): 1-phosphatidylinositol 4,5-bisphosphate phosphodiesterase beta-3 isoform X1 [K05858; EC 3.1.4.11]
  PLCB1 (125935985): 1-phosphatidylinositol 4,5-bisphosphate phosphodiesterase beta-1 [K05858; EC 3.1.4.11]
  PLCB4 (125936809): 1-phosphatidylinositol 4,5-bisphosphate phosphodiesterase beta-4 isoform X1 [K05858; EC 3.1.4.11]
  125917979: guanine nucleotide-binding protein G(I)/G(S)/G(T) subunit beta-3 [K07825]
  125917990: guanine nucleotide-binding protein G(I)/G(S)/G(T) subunit beta-3 [K07825]
  GNG2 (125909505): guanine nucleotide-binding protein G(I)/G(S)/G(O) subunit gamma-2 [K07826]
  ADCY1 (125930396): adenylate cyclase type 1 [K08041; EC 4.6.1.1]
  ADCY2 (125934726): adenylate cyclase type 2 isoform X1 [K08042; EC 4.6.1.1]
  ADCY3 (125937626): adenylate cyclase type 3 isoform X1 [K08043; EC 4.6.1.1]
  ADCY4 (125909634): adenylate cyclase type 4 isoform X1 [K08044; EC 4.6.1.1]
  ADCY5 (125921018): adenylate cyclase type 5 [K08045; EC 4.6.1.1]
  ADCY6 (125919005): adenylate cyclase type 6 isoform X1 [K08046; EC 4.6.1.1]
  ADCY7 (125915408): adenylate cyclase type 7 isoform X1 [K08047; EC 4.6.1.1]
  ADCY8 (125924401): adenylate cyclase type 8 [K08048; EC 4.6.1.1]
  ADCY9 (125926198): adenylate cyclase type 9 [K08049; EC 4.6.1.1]
  NDUFB11 (125931635): NADH dehydrogenase (ubiquinone) 1 beta subcomplex subunit 11 [K11351]
  NDUFA12 (125920326): NADH dehydrogenase (ubiquinone) 1 alpha subcomplex subunit 12 [K11352]
  125933363: NADH dehydrogenase (ubiquinone) 1 alpha subcomplex subunit 12 [K11352]
  NDUFA13 (125930638): NADH dehydrogenase (ubiquinone) 1 alpha subcomplex subunit 13 [K11353]
  PTGS2 (125925212): prostaglandin G/H synthase 2 [K11987; EC 1.14.99.1]
  SLC17A7 (125915134): MFS transporter, ACS family, solute carrier family 17 (sodium-dependent inorganic phosphate cotransporter), member 6/7/8 [K12302]
  SLC17A8 (125919472): MFS transporter, ACS family, solute carrier family 17 (sodium-dependent inorganic phosphate cotransporter), member 6/7/8 [K12302]
  SLC17A6 (125935522): MFS transporter, ACS family, solute carrier family 17 (sodium-dependent inorganic phosphate cotransporter), member 6/7/8 [K12302]
  ABHD6 (125929521): monoacylglycerol lipase ABHD6 [K13700; EC 3.1.1.23]
  DAGLB (125928290): diacylglycerol lipase-beta [K13806; EC 3.1.1.116]
  DAGLA (125932574): diacylglycerol lipase-alpha [K13806; EC 3.1.1.116]
  NAPEPLD (125930797): N-acyl-phosphatidylethanolamine-hydrolyzing phospholipase D isoform X1 [K13985; EC 3.1.4.54]
  SLC32A1 (125936612): solute carrier family 32 (vesicular inhibitory amino acid transporter) [K15015]
  125917244: fatty-acid amide hydrolase 1 [K15528; EC 3.5.1.99]
  125917245: fatty-acid amide hydrolase 1-like [K15528; EC 3.5.1.99]
  125918119: fatty-acid amide hydrolase 1 [K15528; EC 3.5.1.99]
  125918120: fatty-acid amide hydrolase 1-like [K15528; EC 3.5.1.99]
  PRKCB (125927972): protein kinase C beta type isoform X1 [K19662; EC 2.7.11.13]
  PRKCG (125915497): protein kinase C gamma type isoform X1 [K19663; EC 2.7.11.13]

The pathway described above: Retrograde endocannabinoid signaling - Panthera uncia (snow leopard)
KEGG pathway puc04723
Class: Organismal Systems > Nervous system
